MapMan bin: Protein biosynthesis > translation elongation > eEF1 aminoacyl-tRNA binding factor activity > eEF1B eEF1A-GDP-recycling complex > component eEF1B-gamma
Species: Setaria viridis
Database: MapMan bin assignment (PLAZA 5.0)
Identifier: 17.5.1.2.2
Parent bin: Protein biosynthesis > translation elongation > eEF1 aminoacyl-tRNA binding factor activity > eEF1B eEF1A-GDP-recycling complex

Genes assigned to this bin (3):
- LOC117852121 (elongation factor 1-gamma 3)
- LOC117853017 (elongation factor 1-gamma 3)
- LOC117859546 (elongation factor 1-gamma 2)
